MapMan bin: External stimuli response > light > UV-A/blue light > cryptochrome-mediated photoperception
Species: Coffea canephora
Database: MapMan bin assignment (PLAZA 5.0)
Identifier: 26.1.2.1
Parent bin: External stimuli response > light > UV-A/blue light
Child terms with annotated genes: External stimuli response > light > UV-A/blue light > cryptochrome-mediated photoperception > cryptochrome photoreceptor (CRY) (3); External stimuli response > light > UV-A/blue light > cryptochrome-mediated photoperception > transcriptional regulator (CIB) (12); External stimuli response > light > UV-A/blue light > cryptochrome-mediated photoperception > cryptochrome-signalling inhibitor (BIC) (2)

External stimuli response > light > UV-A/blue light > cryptochrome-mediated photoperception > cryptochrome photoreceptor (CRY) (3):
Cc03_g05480, Cc10_g07160, Cc00_g04770

External stimuli response > light > UV-A/blue light > cryptochrome-mediated photoperception > transcriptional regulator (CIB) (12):
Cc11_g13820 Cc06_g16420 Cc02_g17440 Cc07_g09660 Cc04_g16030 Cc10_g07710 Cc04_g09420 Cc11_g09940 Cc11_g11360 Cc03_g09600 Cc00_g29370 Cc01_g16390

External stimuli response > light > UV-A/blue light > cryptochrome-mediated photoperception > cryptochrome-signalling inhibitor (BIC) (2):
Cc01_g09270, Cc06_g05710
